Protein lipoylation via exogenous pathway in Dromas ardeola

Class: Protein modification. Proteins placed by automatic annotation (unreviewed entries).

Sub-pathway: protein N(6)-(lipoyl)lysine from lipoate
Step 2 of 2: lipoyl amidotransferase (EC 2.3.1.200). Genes: Lipt1 (DROARD_R06904, A0A7K5XT25)
  N(6)-[(R)-lipoyl]-L-lysyl-[glycine-cleavage complex H protein] + L-lysyl-[lipoyl-carrier protein] = L-lysyl-[glycine-cleavage complex H protein] + N(6)-[(R)-lipoyl]-L-lysyl-[lipoyl-carrier protein] [RHEA:16413]
  (R)-lipoyl-5'-AMP + L-lysyl-[lipoyl-carrier protein] = N(6)-[(R)-lipoyl]-L-lysyl-[lipoyl-carrier protein] + AMP + 2 H(+) [RHEA:20473]
